# Carbohydrate metabolism > nucleotide sugar biosynthesis > GDP-D-mannose biosynthesis > GDP-D-mannose pyrophosphohydrolase (NUDT9)

Organism: Citrus clementina
Source: MapMan bin assignment (PLAZA 5.0)

Genes assigned to this bin (1):
- LOC18034355 (nudix hydrolase 9)

Identifier: 3.13.1.3
Parent bin: Carbohydrate metabolism > nucleotide sugar biosynthesis > GDP-D-mannose biosynthesis
